A KEGG organism pathway
Organism: Tepidiforma flava (Prokaryotes > Bacteria > Chloroflexota > Tepidiforma)
Genes are placed on KEGG's reference pathway by orthology. The organism may not use every step.

## Reactions
- D-Ribose 5-phosphate + D-Glyceraldehyde 3-phosphate + L-Glutamine => Pyridoxal phosphate. D-Ribose 5-phosphate + D-Glyceraldehyde 3-phosphate + L-Glutamine <=> Pyridoxal phosphate + L-Glutamate + 3 H2O + Orthophosphate (R10089, EC 4.3.3.6). Catalysed by pyridoxal 5'-phosphate synthase pdxS subunit: pdxS (O0235_06070); pyridoxal 5'-phosphate synthase pdxT subunit: pdxT (O0235_07485).
- O-Phospho-4-hydroxy-L-threonine => 4-Hydroxy-L-threonine. O-Phospho-4-hydroxy-L-threonine + H2O <=> 4-Hydroxy-L-threonine + Orthophosphate (R05086, EC 4.2.3.1). Catalysed by threonine synthase: thrC (O0235_08485), O0235_12555.

The pathway described above: Vitamin B6 metabolism - Tepidiforma flava
KEGG pathway tfla00750
Class: Metabolism > Metabolism of cofactors and vitamins

## Modules complete in this genome
- Pyridoxal phosphate biosynthesis, R5P + glyceraldehyde-3P + glutamine => pyridoxal-P (M00916)
